A KEGG organism pathway
Organism: Panulirus ornatus (ornate spiny lobster) (Eukaryotes > Animals > other Arthropods > Crustaceans)
Projected from a reference pathway through KEGG orthologs, so not all of it need apply to this organism.
Only part of this genome's gene assignments is listed here.

## Genes
  139760860: arsenite/tail-anchored protein-transporting ATPase [K01551; EC 7.3.2.7, 7.3.-.-]
  Srp14 (139754070): signal recognition particle subunit SRP14 [K03104]
  Srp19 (139758747): signal recognition particle subunit SRP19 [K03105]
  Srp54k (139755980): signal recognition particle subunit SRP54 [K03106; EC 3.6.5.4]
  Srp68 (139754544): signal recognition particle subunit SRP68 [K03107]
  Srp72 (139757293): signal recognition particle subunit SRP72 [K03108]
  Srp9 (139749728): signal recognition particle subunit SRP9 [K03109]
  OXA1L (139756445): YidC/Oxa1 family membrane protein insertase [K03217]
  Hsc70-3 (139761908): endoplasmic reticulum chaperone BiP [K09490; EC 5.6.1.10]
  Sec63 (139765628): translocation protein SEC63 [K09540]
  139757062: mitochondrial inner membrane protease subunit 1 [K09647; EC 3.4.21.-]
  Sec61alpha (139753287): protein transport protein SEC61 subunit alpha [K10956]
  SrpRbeta (139749168): signal recognition particle receptor subunit beta [K12272]
  Trp1 (139753370): translocation protein SEC62 [K12275]
  Spase12 (139747520): signal peptidase complex subunit 1 [K12946; EC 3.4.-.-]
  Spase25 (139765840): signal peptidase complex subunit 2 [K12947; EC 3.4.-.-]
  Spase22-23 (139756252): signal peptidase complex subunit 3 [K12948; EC 3.4.-.-]
  twr (139765202): signal peptidase I [K13280; EC 3.4.21.89]
  SrpRalpha (139764387): signal recognition particle receptor subunit alpha [K13431]
  139750865: small glutamine-rich tetratricopeptide repeat-containing protein alpha [K16365]
  139750714: Golgi to ER traffic protein 4 [K23387]
  139761040: ubiquitin-like protein 4 [K23388]
  139758185: SRP-independent targeting protein 2 [K27164]

This pathway is Protein export - Panulirus ornatus (ornate spiny lobster).
KEGG pathway porn03060
Class: Genetic Information Processing > Folding, sorting and degradation

The protein export is the active transport of proteins from the cytoplasm to the exterior of the cell, or to the periplasmic compartment in Gram-negative bacteria. The sec dependent pathway is the general protein export system that transports newly synthesized proteins into or across the cell membrane. The translocation channel is formed from a conserved trimeric membrane protein complex, called the Sec61/SecY complex. The twin-arginine translocation (Tat) pathway is another protein transport system that transports folded proteins in bacteria, archaea, and chloroplasts. Many Tat systems comprise three functionally different membrane proteins, TatA, TatB, and TatC, but TatA and TatE seem to have overlapping functions, with TatA having by far the more important role.
